# Ascorbate Metabolism (PW393514)

Organism: Porphyromonas uenonis DSM 23387 = JCM 13868
Category: Metabolic
Propagated by homology from PW000793

## Description
E. coli is able to utilize L-ascorbate (vitamin C) as the sole source of carbon under anaerobic and aerobic conditions. Ascorbic acid in the cytoplasm is processed through a spontaneous reaction with a hydrogen ion and hydrogen peroxide, producing water, dehydroascorbic acid and ascorbic acid. Dehydroascorbic acid reacts with water spontaneously producing an isomer, dehydroascorbate (bicyclic form). The compound then loses a hydrogen ion resulting in a 2,3-Diketo-L-gulonate which is then reduced through a NADH dependent 2,3 diketo-L-gulonate reductase, releasing a NAD and 3-Dehydro-L-gulonate. 3-Dehydro-L-gulonate is phosphorylated through an ATP mediated L-xylulose/3-keto-L-gulonate kinase resulting in an ADP, hydrogen ion and a 3-Keto-L-gulonate 6 phosphate. L-ascorbate can also be imported and converted to L-ascorbate-6-phosphate by the L-ascorbate PTS transporter. L-ascorbate-6-phosphate reacts with a probable L-ascorbate-6-phosphate lactonase ulaG, resulting in a 3-keto-L-gulonate 6-phosphate. The compound 3-keto-L-gulonate 6-phosphate can then be processed aerobically or anaerobically. Aerobic: 3-keto-L-gulonate 6-phosphate is decarboxylated by a 3-keto-L-gulonate-6-phosphate decarboxylase ulaD, releasing carbon dioxide and L-xylulose-5-phosphate, which is then changed into an isomer by L-ribulose-5-phosphate 3-epimerase ulaE, resulting in L-ribulose 5-phosphate. The product also changes into a different isomer through a L-ribulose-5-phosphate 4-epimerase ulaF resulting in Xylulose 5-phosphate, which is finally used as part of the pentose phosphate pathway. Anaerobic: 3-keto-L-gulonate 6-phosphate is decarboxylated by 3-keto-L-gulonate 6-phosphate decarboxylase sgbH, releasing carbon dioxide and L-xylulose-5-phosphate, which is changed into an isomer by predicted L-xylulose 5-phosphate 3-epimerase, resulting in L-ribulose 5-phosphate. The product again changes into a different isomer through a L-ribulose-5-phosphate 4-epimerase resulting in Xylulose 5-phosphate. Xylulose 5-phosphate then continues as part of the pentose phosphate pathway. Expression of the ula regulon is regulated by the L-ascorbate 6-phosphate-binding repressor UlaR and by cAMP-CRP. Under aerobic conditions, metabolism of L-ascorbate is hindered by the special reactivity and toxicity of this compound in the presence of oxygen.

## Reactions among these elements
1. Hydrogen peroxide + Hydrogen Ion + 2 Ascorbic acid => Dehydroascorbic acid + Ascorbic acid + 2 Water
2. Dehydroascorbic acid => 2,3-Diketo-L-gulonate + Hydrogen Ion
3. Dehydroascorbic acid + Water => dehydroascorbate (bicyclic form)
4. dehydroascorbate (bicyclic form) => Hydrogen Ion + 2,3-Diketo-L-gulonate

## Compounds and other labels in the diagram
2,3-Diketo-L-gulonate; 3-Dehydro-L-gulonate; 3-keto-L-gulonate 6-phosphate; Adenosine diphosphate; Adenosine triphosphate; Ascorbic acid; Carbon dioxide; dehydroascorbate (bicyclic form); Dehydroascorbic acid; Hydrogen Ion; Hydrogen peroxide; L-ascorbate 6-phosphate;  L-ribulose 5-phosphate; L-xylulose -5-phosphate; NAD; NADH; Phosphate; Water; Xylulose 5-phosphate